(S)-allantoin degradation in Motilibacter rhizosphaerae

Class: Nitrogen metabolism. Proteins placed by automatic annotation (unreviewed entries).

Sub-pathway: (S)-ureidoglycolate from allantoate (aminidohydrolase route)
Step 1 of 1: allantoicase (EC 3.5.3.4). Genes: alc (EV189_0927, A0A4Q7NXF8)
  allantoate + H2O = (S)-ureidoglycolate + urea [RHEA:11016]
